MapMan bin: External stimuli response > pathogen > defense mechanisms > defensin activities > defensin (PDF2)
Species: Salvia bowleyana
Database: MapMan bin assignment (PLAZA 5.0)
Identifier: 26.9.3.2.2
Parent bin: External stimuli response > pathogen > defense mechanisms > defensin activities

Genes assigned to this bin (13):
SalBow1G2431 SalBow1G3487 SalBow2G2204 SalBow6G1343 SalBow6G2289 SalBow7G0339 SalBow8G0100 SalBow8G2012 SalBow8G2299 SalBow8G3014 SalBow8G3771 SalBow8G5093 SalBow8G5419
